# Protein modification > cysteine disulfide formation > endoplasmic reticulum > protein disulfide isomerase (PDI-S)

Organism: Spirodela polyrhiza
Source: MapMan bin assignment (MapMan store resource 545)

Genes assigned to this bin (2):
- spipo29g0003000
- spipo3g0026900

Identifier: 18.12.1.6
Parent bin: Protein modification > cysteine disulfide formation > endoplasmic reticulum
